Organism: Dyadobacter soli. Proteins placed by automatic annotation (unreviewed entries).

Sub-pathway: IMP from hypoxanthine
Step 1 of 1: hypoxanthine phosphoribosyltransferase (EC 2.4.2.8). Genes: SAMN04487996_10656 (A0A1G7EGM9)
  GMP + diphosphate = guanine + 5-phospho-alpha-D-ribose 1-diphosphate [RHEA:25424]
  IMP + diphosphate = hypoxanthine + 5-phospho-alpha-D-ribose 1-diphosphate [RHEA:17973]

Pathway: IMP biosynthesis via salvage pathway (purine metabolism) in Dyadobacter soli.
